L-serine biosynthesis in Tenacibaculum soleae

Class: Amino-acid biosynthesis. Proteins placed by automatic annotation (unreviewed entries).

Sub-pathway: L-serine from 3-phospho-D-glycerate
Step 1 of 3: phosphoglycerate dehydrogenase (EC 1.1.1.95); 2-oxoglutarate reductase (EC 1.1.1.399). Genes: BA195_12320 (A0A1B9XWS3)
  (2R)-3-phosphoglycerate + NAD(+) = 3-phosphooxypyruvate + NADH + H(+) [RHEA:12641]
  (R)-2-hydroxyglutarate + NAD(+) = 2-oxoglutarate + NADH + H(+) [RHEA:49612]
Step 2 of 3: phosphoserine transaminase (EC 2.6.1.52). Genes: serC (BA195_13250, A0A1B9XWL0)
  O-phospho-L-serine + 2-oxoglutarate = 3-phosphooxypyruvate + L-glutamate [RHEA:14329]
  4-(phosphooxy)-L-threonine + 2-oxoglutarate = (R)-3-hydroxy-2-oxo-4-phosphooxybutanoate + L-glutamate [RHEA:16573]
